L-proline biosynthesis III

Organism: Solanum melongena
Source: EggplantCyc enzyme list, placed on PMN pathways by enzyme name (computationally predicted pathway/genome database)

Steps:
1. L-glutamate + ATP => γ-L-glutamyl 5-phosphate + ADP (EC 2.7.2.11; GLUTKIN-RXN)
   enzyme: glutamate 5-kinase, encoded by SME2.5_02759.1_G00004.1, SME2.5_06751.1_G00002.1
2. γ-L-glutamyl 5-phosphate + NADPH + H+ => L-glutamate 5-semialdehyde + phosphate + NADP+ (EC 1.2.1.41; GLUTSEMIALDEHYDROG-RXN)
   enzyme: glutamate-5-semialdehyde dehydrogenase, encoded by SME2.5_02759.1_G00004.1, SME2.5_06751.1_G00002.1
3. L-ornithine + 2-oxoglutarate => L-glutamate + L-glutamate 5-semialdehyde (EC 2.6.1.13; ORNITHINE-GLU-AMINOTRANSFERASE-RXN)
   enzyme: ornithine aminotransferase, encoded by SME2.5_08591.1_G00001.1
4. L-glutamate 5-semialdehyde <=> H+ + H2O + (S)-1-pyrroline-5-carboxylate (SPONTPRO-RXN; spontaneous)
   follows step 2
5. (S)-1-pyrroline-5-carboxylate + NAD(P)H + 2 H+ => L-proline + NAD(P)+ (EC 1.5.1.2; PYRROLINECARBREDUCT-RXN)
   enzyme: pyrroline-5-carboxylate reductase, encoded by SME2.5_01976.1_G00007.1, SME2.5_24530.1_G00001.1

Genes (5): SME2.5_02759.1_G00004.1, SME2.5_06751.1_G00002.1, SME2.5_08591.1_G00001.1, SME2.5_01976.1_G00007.1, SME2.5_24530.1_G00001.1

Identifier: PWY-3341
Pathway class: L-proline Biosynthesis
Evidence in the reference record: experimental
References: PMID 8022935, 1384052, 9576796, 8103048, 15032841, 12602867, 14742440

Summary (from the reference record of this pathway):
In addition to be a major constituent of proteins, proline also acts as an osmotic protectant in bacteria, plants and animals that are under osmotic stress. In Arabidopsis, proline can account for up to 20% of the free amino acid pool after salt stress[PMID 8022935]. There are two alternative routes in proline biosynthesis in higher plants: the ornithine and the glutamate pathways. It is also known that, as in plants, both ornithine and glutamate are precursors of proline biosynthesis in microorganisms and mammals. The plant glutamate pathway differs from that in bacteria and human. In bacteria and human, the conversion of glutamate to glutamate-5-semialdehyde (GSA) is catalyzed by two enzymes via two consecutive reactions, whereas, in higher plants the conversion is catalyzed by a bi-functional enzyme in a single reaction[PMID 1384052]. Many research activities have been devoted to understand the relative contributions of the two alternative pathways to the increased proline accumulations under stress. Measurement of free proline content and gene expression and enzyme activity levels from salt-stress treated plants[PMID 9576796] showed that in young Arabidopsis plants, both the ornithine and the glutamate pathways contribute to the increase of proline level during osmotic stress, whereas, in adult plants, only the glutamate pathway plays an important role in proline accumulation. The decreased ornithine aminotransferase (OAT) and increased pyrroline-5-carboxylate synthetase (P5CS) transcripts level in salt-stressed month bean plants suggested that the glutamate pathway is the major contributor in proline accumulation upon osmotic stress[PMID 8103048]. The same study also found that the glutamate pathway is upregulated under nitrogen limitation, whereas, the ornithine pathway is prominent under high nitrogen input. Studies of transcripts level of P5CS and OAT and their correlations with the free proline content in Medicago, however, suggested that both the ornithine and the glutamate pathways contribute to the osmotic stress-induced proline accumulation[PMID 15032841]. Abscisic acid (ABA) and salt stress stimulate proline biosynthesis in plants[PMID 12602867]. On the other hand, phospholipase D (PLD) was shown a negative regulator of proline biosynthesis in Arabidopsis thaliana[PMID 14742440]. The first reaction catalyzed by P5CS is the rate-limiting step. P5CS is primarily regulated at the transcriptional level[PMID 9351242].
